Na+-translocating Fd:NADH oxidoreductase in Desulfolutivibrio sulfoxidireducens DSM 107105

Genome GCF_013376475.1 (Thermodesulfobacteriota); 1 of 6 orthologous groups present.

- RnfC, Na+-translocating ferredoxin:NAD+ oxidoreductase  RNF, RnfC subunit (COG4656; EC 7.2.1.2): GD604_RS05920 (WP_176630568.1, 327 aa)
Not found in this genome: RnfA (COG4657), RnfB (COG2878), RnfD (COG4658), RnfE (COG4660), RnfG (COG4659)
